Glutathione metabolism in Aureibaculum algae

Class: Sulfur metabolism. Proteins placed by automatic annotation (unreviewed entries).

Member: glutathione gamma-glutamate hydrolase (EC 3.4.19.13); gamma-glutamyltransferase (EC 2.3.2.2). Genes: ggt (FF125_08650, A0A5B7TP46)
  glutathione + H2O = L-cysteinylglycine + L-glutamate [RHEA:28807]
  an N-terminal (5-L-glutamyl)-[peptide] + an alpha-amino acid = 5-L-glutamyl amino acid + an N-terminal L-alpha-aminoacyl-[peptide] [RHEA:23904]
  an S-substituted glutathione + H2O = an S-substituted L-cysteinylglycine + L-glutamate [RHEA:59468]
Member: glutathione gamma-glutamate hydrolase (EC 3.4.19.13); gamma-glutamyltransferase (EC 2.3.2.2). Genes: ggt (FF125_01585, A0A5B7TPM7)
  an S-substituted glutathione + H2O = an S-substituted L-cysteinylglycine + L-glutamate [RHEA:59468]
  an N-terminal (5-L-glutamyl)-[peptide] + an alpha-amino acid = 5-L-glutamyl amino acid + an N-terminal L-alpha-aminoacyl-[peptide] [RHEA:23904]
  glutathione + H2O = L-cysteinylglycine + L-glutamate [RHEA:28807]
